EMBL GEMs Geobacillus icigianus G1w1: Valine, leucine and isoleucine degradation
Organism: Geobacillus icigianus G1w1
7 reactions and 8 genes.
The model file names no subsystems; reactions are grouped by the subsystem or pathway that their identifiers have in BiGG, VMH, KEGG or MetaCyc, so a group may be only a fragment of its pathway.

1. 3-hydroxyacyl-CoA dehydratase (3-hydroxyisobutyryl-CoA) (mitochondria) (ECOAH12), EC 4.2.1.17
   H2O + 2-Methylprop-2-enoyl-CoA → (S)-3-Hydroxyisobutyryl-CoA  (cytosol)

2. 2 Methylprop 2 enoyl CoA  2 Methylbut 2 enoyl CoA (ECOAH9ir), EC 4.2.1.17
   H2O + Trans-2-Methylbut-2-enoyl-CoA ⇌ (S)-3-Hydroxy-2-methylbutyryl-CoA  (cytosol)
   Genes: WP_033019915.1 or WP_033020347.1

3. 3 hydroxyacyl CoA dehydrogenase  2 Methylacetoacetyl CoA (HACD9), EC 1.1.1.35
   NAD+ + (S)-3-Hydroxy-2-methylbutyryl-CoA ⇌ H+ + NADH + 2-Methyl-3-acetoacetyl-CoA  (cytosol)
   Genes: WP_033018549.1

4. 2-Methylacetyl-CoA thiolase (MACCOAT), EC 2.3.1.9
   CoA + 2-Methyl-3-acetoacetyl-CoA → Acetyl-CoA + Propanoyl-CoA  (cytosol)
   Genes: WP_033018550.1

5. 2-oxoisovalerate dehydrogenase (acylating; 4-methyl-2-oxopentaoate) (OIVD1r), EC 1.2.1.25
   4-Methyl-2-oxopentanoate + CoA + NAD+ → CO2 + NADH + Isovaleryl-CoA  (cytosol)
   Genes: WP_021322378.1 and WP_033019156.1 and WP_033019157.1 and WP_033019159.1

6. 2-oxoisovalerate dehydrogenase (acylating; 3-methyl-2-oxobutanoate) (OIVD2), EC 1.2.1.25
   3-Methyl-2-oxobutanoate + CoA + NAD+ → CO2 + NADH + Isobutyryl-CoA  (cytosol)
   Genes: WP_021322378.1 and WP_033019156.1 and WP_033019157.1 and WP_033019159.1

7. 2-oxoisovalerate dehydrogenase (acylating; 3-methyl-2-oxopentanoate) (OIVD3), EC 1.2.1.25
   (S)-3-Methyl-2-oxopentanoate + CoA + NAD+ → CO2 + NADH + 2-Methylbutanoyl-CoA  (cytosol)
   Genes: WP_021322378.1 and WP_033019156.1 and WP_033019157.1 and WP_033019159.1

Genes: WP_033019915.1, WP_033020347.1, WP_033018549.1, WP_033018550.1, WP_021322378.1, WP_033019156.1, WP_033019157.1, WP_033019159.1